A KEGG organism pathway
Organism: Dictyostelium purpureum (cellular slime mold) (Eukaryotes > Protists > Amoebozoa > Dictyostelia)
Genes are placed on KEGG's reference pathway by orthology. The organism may not use every step.

[Interactions and regulation (reference wiring, genes placed by orthology)]
  DICPUDRAFT_146841 [MMAB]/DICPUDRAFT_26607 [MMAB] activates Cob(II)alamin by binding.
  Cobamide coenzyme activates DICPUDRAFT_86554 [MUT].
  Cob(II)alamin binds DICPUDRAFT_43706 [MMADHC].
  Cob(II)alamin activates DICPUDRAFT_43706 [MMADHC] by binding.
  DICPUDRAFT_43706 [MMADHC] changes state to Cob(II)alamin.
  [Methionine synthase]-cob(II)alamin activates DICPUDRAFT_16710 [MTRR]/DICPUDRAFT_43883 [MTRR] by binding.

[Genes]
  DICPUDRAFT_98639: cobalamin-dependent methionine synthase [K00548; EC 2.1.1.13]
  DICPUDRAFT_16710: hypothetical protein [K00597; EC 1.16.1.8]
  DICPUDRAFT_43883: hypothetical protein [K00597; EC 1.16.1.8]
  DICPUDRAFT_146841: hypothetical protein [K00798; EC 2.5.1.17]
  DICPUDRAFT_26607: hypothetical protein [K00798; EC 2.5.1.17]
  DICPUDRAFT_86554: hypothetical protein [K01847; EC 5.4.99.2]
  ABCD1 (DICPUDRAFT_160365): hypothetical protein [K05678; EC 7.6.2.8]
  ABCD3 (DICPUDRAFT_48982): hypothetical protein [K05678; EC 7.6.2.8]
  DICPUDRAFT_58029: hypothetical protein [K14617]
  DICPUDRAFT_43706: hypothetical protein [K26006]

Name of this pathway: Cobalamin transport and metabolism - Dictyostelium purpureum (cellular slime mold)
KEGG pathway dpp04980
Class: Organismal Systems > Digestive system
